Coenzyme A biosynthesis in Phocaeicola massiliensis B84634 = Timone 84634 = DSM 17679 = JCM 13223

Class: Cofactor biosynthesis. Proteins placed by automatic annotation (unreviewed entries).

Sub-pathway: CoA from (R)-pantothenate
Step 1 of 5: pantothenate kinase (EC 2.7.1.33). Genes: coaX (HMPREF1534_00547, U6RMP3)
  (R)-pantothenate + ATP = (R)-4'-phosphopantothenate + ADP + H(+) [RHEA:16373]
Step 3 of 5: phosphopantothenoylcysteine decarboxylase (EC 4.1.1.36); phosphopantothenate--cysteine ligase (CTP) (EC 6.3.2.5). Genes: coaBC (HMPREF1534_00885, U6RKX1)
  N-[(R)-4-phosphopantothenoyl]-L-cysteine + H(+) = (R)-4'-phosphopantetheine + CO2 [RHEA:16793]
  (R)-4'-phosphopantothenate + L-cysteine + CTP = N-[(R)-4-phosphopantothenoyl]-L-cysteine + CMP + diphosphate + H(+) [RHEA:19397]
Step 5 of 5: dephospho-CoA kinase (EC 2.7.1.24). Genes: coaE (HMPREF1534_01807, U6REE7)
  3'-dephospho-CoA + ATP = ADP + CoA + H(+) [RHEA:18245]
